AGORA2 Prevotella nigrescens F0103: Xenobiotics metabolism
Organism: Prevotella nigrescens F0103
22 reactions and 15 genes.
Reactions are grouped by the subsystem they have in other AGORA2 strains.

1. 2-carboxybenzaldehyde dehydrogenase (CBZALDDH)
   H2O + NAD+ + o-Formylbenzoic acid <=> 2 H+ + NADH + Phthalate  (cytoplasm)
   Genes: HMPREF0662_RS08630 or WP_004363983.1

2. Cyclohexylamine:oxygen oxidoreductase (deaminating) (CHAOR)
   Cyclohexylamine + H2O + O2 => Cyclohexanone + Hydrogen peroxide + Ammonium  (cytoplasm)
   Genes: WP_004362726.1 or HMPREF0662_RS03810

3. Cyromazine hydrolase (CMZNH)
   Cyclopropylmelamine + H2O + H+ <=> N-Cyclopropylammeline + Ammonium  (cytoplasm)
   Genes: HMPREF0662_RS00950

4. N-Cyclopropylammeline Hydrolase (CPAMLNH)
   N-Cyclopropylammeline + H2O + H+ <=> N-Cyclopropylammelide + Ammonium  (cytoplasm)
   Genes: HMPREF0662_RS00950

5. N-Cyclopropylammelide Hydrolase (CPALDH)
   N-Cyclopropylammelide + H2O + H+ <=> Cyanuric acid + Cyclopropylamine  (cytoplasm)
   Genes: HMPREF0662_RS00950

6. Dichloromethane chloride-lyase (chloride-hydrolysing) (DCMTHCL)
   Dichloromethane + H2O <=> 2 Hydrochloric Acid + formaldehyde  (cytoplasm)
   Genes: HMPREF0662_RS09735

7. formaldehyde:NAD+ oxidoreductase (mycothiol-formylating) (FALDOR)
   formaldehyde + Mycothiol + NAD+ <=> H+ + NADH + S-Formylmycothiol  (cytoplasm)
   Genes: HMPREF0662_RS08630 or WP_004363983.1

8. 5,6-dihydro-5-fluorouracil amidohydrolase (DHFUAH)
   5,6-Dihydro-5-fluorouracil + H2O <=> alpha-Fluoro-beta-ureidopropionic acid + H+  (cytoplasm)
   Genes: HMPREF0662_RS01400

9. 5-deoxy-5-fluorocytidine aminohydrolase (DOFCAH)
   5-Deoxy-5-fluorocytidine + H2O + H+ <=> 5-Deoxy-5-fluorouridine + Ammonium  (cytoplasm)
   Genes: HMPREF0662_RS10150

10. 5-fluorouridine monophosphate:diphosphate phospho-alpha-D-ribosyl-transferase (FUMNPRT)
   5-Fluorouracil + H+ + 5-Phospho-alpha-D-ribose 1-diphosphate <=> 5-Fluorouridine monophosphate + Diphosphate  (cytoplasm)
   Genes: HMPREF0662_RS05350

11. 3-(hydroxyamino)phenol hydroxymutase (HAPHM)
   3-Hydroxyaminophenol <=> Aminohydroquinone  (cytoplasm)
   Genes: glmS

12. 4-Hydroxymethylsalicylaldehyde: NAD+ Oxidoreductase (HMSALDOR)
   2-Hydroxy-4-hydroxymethyl-benzaldehyde + H2O + NAD+ <=> 4-Hydroxymethylsalicylate + 2 H+ + NADH  (cytoplasm)
   Genes: HMPREF0662_RS08630 or WP_004363983.1

13. 1-Hydroxy-2-naphthaldehyde: NAD+ Oxidoreductase (HNALDOR)
   1-Hydroxy-2-naphthaldehyde + H2O + NAD+ <=> 1-Hydroxy-2-naphthoate + 2 H+ + NADH  (cytoplasm)
   Genes: WP_004363983.1 or HMPREF0662_RS08630

14. ATP:5-methyldeoxycytidine-5-phosphate phosphotransferase (MDOCPPT)
   ATP + Deoxy-5-methylcytidylate <=> 5-Methyldeoxycytidine diphosphate + ADP  (cytoplasm)
   Genes: pyrH

15. 3-Methylsalicylaldehyde: NAD+ Oxidoreductase (MSALDOR)
   H2O + 2-Hydroxy-3-methylbenzaldehyde + NAD+ <=> 3-Methylsalicylate + 2 H+ + NADH  (cytoplasm)
   Genes: WP_004363983.1 or HMPREF0662_RS08630

16. 6-mercaptopurin:oxygen oxidoreductase (MTPOR)
   Thiopurine + 2 H2O + 2 O2 => 6-Thiourate + 2 Hydrogen peroxide  (cytoplasm)
   Genes: nrdD

17. 1-Naphthaldehyde: NAD+ Oxidoreductase (NPTHALDOR)
   1-Naphthaldehyde + H2O + NAD+ <=> alpha-Naphthoic acid + 2 H+ + NADH  (cytoplasm)
   Genes: WP_004363983.1 or HMPREF0662_RS08630

18. 2-Naphthaldehyde: NAD+ Oxidoreductase (NPTHLTOR)
   2-Naphthaldehyde + H2O + NAD+ <=> beta-Naphthoic acid + 2 H+ + NADH  (cytoplasm)
   Genes: HMPREF0662_RS08630 or WP_004363983.1

19. Penicillin hydrolase (PCNH)
   H2O + Penicillin <=> H+ + Penicilloic acid  (cytoplasm)
   Genes: HMPREF0662_RS01400

20. Penicillin G Hydrolase (PNCLNH)
   H2O + Penicillin G => Benzylpenicilloic acid + H+  (cytoplasm)
   Genes: HMPREF0662_RS01400

21. ATP:streptomycin 6-phosphotransferase (SMCNPT)
   ATP + Streptomycin <=> ADP + Streptomycin 6-phosphate  (cytoplasm)
   Genes: HMPREF0662_RS09225 or HMPREF0662_RS09220

22. 6-thioinosine 5-monophosphate:NAD+ oxidoreductase (TIMNPOR)
   6-Thioinosine 5-monophosphate + H2O + NAD+ <=> 6-Thioxanthine 5-monophosphate + H+ + NADH  (cytoplasm)
   Genes: WP_004364838.1